Cell cycle organisation > cytokinesis > preprophase microtubule organization > microtubule-based motor protein (Kinesin-14)
Saccharum spontaneum, MapMan bin assignment (PLAZA 5.0)

Identifier: 13.4.1.6
Parent bin: Cell cycle organisation > cytokinesis > preprophase microtubule organization

Genes assigned to this bin (7):
- Sspon.02G0021950-1A
- Sspon.02G0021950-1P
- Sspon.02G0021950-2B
- Sspon.02G0021950-3C
- Sspon.05G0031640-1C
- Sspon.05G0031640-1P
- Sspon.05G0031640-2D
